# External stimuli response > gravity > sensing and signalling > signalling protein factor (ARG1)

Organism: Petunia axillaris
Source: MapMan bin assignment (PLAZA 5.0)

Genes assigned to this bin (3):
- Peaxi162Scf00564g00049
- Peaxi162Scf00753g00115
- Peaxi162Scf01141g00124

Identifier: 26.3.1.7
Parent bin: External stimuli response > gravity > sensing and signalling
